L-tryptophan biosynthesis in Lachnellula willkommii

Class: Amino-acid biosynthesis. Proteins placed by automatic annotation (unreviewed entries).

Sub-pathway: L-tryptophan from chorismate
Step 4 of 5: indole-3-glycerol-phosphate synthase (EC 4.1.1.48); phosphoribosylanthranilate isomerase (EC 5.3.1.24); anthranilate synthase (EC 4.1.3.27). Genes: trp-1 (LAWI1_G003148, A0A559MCC9)
  1-(2-carboxyphenylamino)-1-deoxy-D-ribulose 5-phosphate + H(+) = (1S,2R)-1-C-(indol-3-yl)glycerol 3-phosphate + CO2 + H2O [RHEA:23476]
  N-(5-phospho-beta-D-ribosyl)anthranilate = 1-(2-carboxyphenylamino)-1-deoxy-D-ribulose 5-phosphate [RHEA:21540]
  chorismate + L-glutamine = anthranilate + pyruvate + L-glutamate + H(+) [RHEA:21732]
Step 5 of 5: tryptophan synthase (EC 4.2.1.20). Genes: trp-3 (LAWI1_G007487, A0A559LZQ9)
  (1S,2R)-1-C-(indol-3-yl)glycerol 3-phosphate + L-serine = D-glyceraldehyde 3-phosphate + L-tryptophan + H2O [RHEA:10532]

Not placed at a step:
Other members. Genes: TRP2 (LAWI1_G005261, A0A559M6V5)
